L-proline degradation into L-glutamate in Zootermopsis nevadensis

Class: Amino-acid degradation. Proteins placed by automatic annotation (unreviewed entries).

Sub-pathway: L-glutamate from L-proline
Step 2 of 2: L-glutamate gamma-semialdehyde dehydrogenase (EC 1.2.1.88). Genes: L798_14627 (A0A067QNY3)
  L-glutamate 5-semialdehyde + NAD(+) + H2O = L-glutamate + NADH + 2 H(+) [RHEA:30235]
